A KEGG organism pathway
Organism: Sphingomonas daechungensis (Prokaryotes > Bacteria > Alphaproteobacteria > Sphingomonas)
Projected from a reference pathway through KEGG orthologs, so not all of it need apply to this organism.
Only part of this genome's gene assignments is listed here.

Reaction sequence 1 (genes listed for only part of it):
1. D-Glucuronate <=> D-Fructuronate (R01482, EC 5.3.1.12). Catalysed by glucuronate isomerase: uxaC (H9L15_07445).
2. D-Fructuronate <=> D-Mannonate. D-Mannonate + NAD+ <=> D-Fructuronate + NADH + H+ (R02454, EC 1.1.1.57). Catalysed by fructuronate reductase: H9L15_07450.
3. D-Mannonate <=> 2-Dehydro-3-deoxy-D-gluconate. D-Mannonate <=> 2-Dehydro-3-deoxy-D-gluconate + H2O (R05606, EC 4.2.1.8). Catalysed by mannonate dehydratase: H9L15_07440.
4. 2-Dehydro-3-deoxy-D-gluconate <=> 2-Dehydro-3-deoxy-6-phospho-D-gluconate. ATP + 2-Dehydro-3-deoxy-D-gluconate <=> ADP + 2-Dehydro-3-deoxy-6-phospho-D-gluconate (R01541, EC 2.7.1.45). Catalysed by 2-dehydro-3-deoxygluconokinase: H9L15_07455.
5. 2-Dehydro-3-deoxy-6-phospho-D-gluconate <=> Pyruvate + D-Glyceraldehyde 3-phosphate. Reaction R05605.

Further reactions:
D-Glucose 1-phosphate => UDP-glucose. UTP + D-Glucose 1-phosphate <=> Diphosphate + UDP-glucose (R00289, EC 2.7.7.9). Catalysed by UTP--glucose-1-phosphate uridylyltransferase: H9L15_06855.
D-Galacturonate <=> D-Tagaturonate (R01983, EC 5.3.1.12). Catalysed by glucuronate isomerase: uxaC.
D-Xylose => D-Xylonolactone. D-Xylose + NAD+ <=> D-Xylonolactone + NADH + H+ (R01429, EC 1.1.1.175). Catalysed by D-xylose 1-dehydrogenase: H9L15_00755.
D-Xylonolactone <=> D-Xylonate. D-Xylonolactone + H2O <=> D-Xylonate (R02427, EC 3.1.1.110). Catalysed by xylono-1,5-lactonase: H9L15_10750.
D-Xylonate <=> 2-Dehydro-3-deoxy-D-xylonate. D-Xylonate <=> 2-Dehydro-3-deoxy-D-xylonate + H2O (R02429, EC 4.2.1.82). Catalysed by xylonate dehydratase: H9L15_01475.
D-Ribulose 5-phosphate <=> D-Xylulose 5-phosphate (R01529, EC 5.1.3.1). Catalysed by ribulose-phosphate 3-epimerase: H9L15_06640.

Name of this pathway: Pentose and glucuronate interconversions - Sphingomonas daechungensis
KEGG pathway sdh00040
Class: Metabolism > Carbohydrate metabolism
